One subsystem of AGORA2 Micrococcus luteus RIT305, a genome-scale metabolic model of Micrococcus luteus RIT305, version 2.01: 49 reactions and 28 genes.
Reactions are grouped by the subsystem they have in other AGORA2 strains.

1. Adenylate Kinase, EC 2.7.4.3
   AMP + ATP <=> 2 ADP  (cytoplasm)
   Genes: Micrococcus_luteus_RIT305__.RAST.CDS.421

2. adenylate kinase (Inorganic triphosphate), EC 2.7.4.3
   AMP + triphosphate(5-) <=> ADP + Diphosphate  (cytoplasm)
   Genes: Micrococcus_luteus_RIT305__.RAST.CDS.421

3. Adenylate Cyclase, EC 4.6.1.1
   ATP => 3,5-cyclic AMP(1-) + Diphosphate  (cytoplasm)
   Genes: Micrococcus_luteus_RIT305__.RAST.CDS.175 or Micrococcus_luteus_RIT305__.RAST.CDS.1295 or Micrococcus_luteus_RIT305__.RAST.CDS.2186 or Micrococcus_luteus_RIT305__.RAST.CDS.175 or Micrococcus_luteus_RIT305__.RAST.CDS.1295 or Micrococcus_luteus_RIT305__.RAST.CDS.2186

4. ADPribose Diphosphatase, EC 3.6.1.13
   ADPribose + H2O => AMP + 2 H+ + alpha-D-Ribose 5-phosphate  (cytoplasm)
   Genes: Micrococcus_luteus_RIT305__.RAST.CDS.1393 or Micrococcus_luteus_RIT305__.RAST.CDS.2158

5. Adenylosuccinate Synthase, EC 6.3.4.4
   L-aspartate + GTP + IMP => N6-(1,2-Dicarboxyethyl)-AMP + GDP + 2 H+ + phosphate  (cytoplasm)
   Genes: Micrococcus_luteus_RIT305__.RAST.CDS.2028

6. 3, 5-Bisphosphate Nucleotidase, EC 3.1.3.7, 3.1.3.97
   H2O + adenosine 3,5-bismonophosphate(4-) => AMP + phosphate  (cytoplasm)

7. Cytidylate Kinase (CMP), EC 2.7.4.14, 2.7.4.25
   ATP + CMP <=> ADP + CDP  (cytoplasm)
   Genes: Micrococcus_luteus_RIT305__.RAST.CDS.1407

8. Nucleoside-Diphosphate Kinase (ATP:CDP), EC 2.7.4.6
   ATP + CDP <=> ADP + CTP  (cytoplasm)
   Genes: Micrococcus_luteus_RIT305__.RAST.CDS.435

9. dCTP deaminase, EC 3.5.4.13
   CTP + H2O + H+ => Ammonium + UTP  (cytoplasm)
   Genes: Micrococcus_luteus_RIT305__.RAST.CDS.1625

10. Nucleoside-Diphosphate Kinase (ATP:UDP), EC 2.7.4.6
   ATP + UDP <=> ADP + UTP  (cytoplasm)
   Genes: Micrococcus_luteus_RIT305__.RAST.CDS.435

11. Ribonucleoside-Diphosphate Reductase (CDP), EC 1.17.4.1
   CDP + Reduced thioredoxin => dCDP + H2O + Oxidized thioredoxin  (cytoplasm)
   Genes: Micrococcus_luteus_RIT305__.RAST.CDS.466 and Micrococcus_luteus_RIT305__.RAST.CDS.472 and Micrococcus_luteus_RIT305__.RAST.CDS.465

12. Cytidylate Kinase (dCMP), EC 2.7.4.13, 2.7.4.14, 2.7.4.25
   ATP + dCMP <=> ADP + dCDP  (cytoplasm)
   Genes: Micrococcus_luteus_RIT305__.RAST.CDS.1407

13. Nucleoside-Diphosphate Kinase (ATP:dCDP), EC 2.7.4.6
   ATP + dCDP <=> ADP + dCTP  (cytoplasm)
   Genes: Micrococcus_luteus_RIT305__.RAST.CDS.435

14. dCTP deaminase, EC 3.5.4.13
   dCTP + H2O + H+ => dUTP + Ammonium  (cytoplasm)
   Genes: Micrococcus_luteus_RIT305__.RAST.CDS.1625

15. Nucleoside-Diphosphate Kinase (ATP:dUDP), EC 2.7.4.6
   ATP + dUDP <=> ADP + dUTP  (cytoplasm)
   Genes: Micrococcus_luteus_RIT305__.RAST.CDS.435

16. Deoxyguanylate Kinase (dGMP:ATP), EC 2.7.4.12, 2.7.4.13, 2.7.4.8
   ATP + dGMP <=> ADP + dGDP  (cytoplasm)
   Genes: Micrococcus_luteus_RIT305__.RAST.CDS.118

17. Nucleoside-Diphosphate Kinase (ATP:dGDP), EC 2.7.4.6
   ATP + dGDP <=> ADP + dGTP  (cytoplasm)
   Genes: Micrococcus_luteus_RIT305__.RAST.CDS.435

18. Deoxyuridine Kinase (ATP:Deoxyuridine), EC 2.7.1.145, 2.7.1.21
   ATP + Deoxyuridine => ADP + dUMP + H+  (cytoplasm)
   Genes: Micrococcus_luteus_RIT305__.RAST.CDS.2000

19. Thymidylate Synthase, EC 2.1.1.45
   dUMP + 5,10-Methylenetetrahydrofolate => 7,8-Dihydrofolate + dTMP  (cytoplasm)
   Genes: Micrococcus_luteus_RIT305__.RAST.CDS.370

20. DTMP Kinase, EC 2.7.4.12, 2.7.4.13, 2.7.4.9
   ATP + dTMP => ADP + dTDP  (cytoplasm)
   Genes: Micrococcus_luteus_RIT305__.RAST.CDS.2208

21. Nucleoside-Diphosphate Kinase (ATP:dTDP), EC 2.7.4.6
   ATP + dTDP <=> ADP + dTTP  (cytoplasm)
   Genes: Micrococcus_luteus_RIT305__.RAST.CDS.435

22. Deoxyuridine Phosphorylase, EC 2.4.2.1, 2.4.2.2, 2.4.2.3, 2.4.2.4
   Deoxyuridine + phosphate <=> 2-Deoxy-D-ribose 1-phosphate + uracil  (cytoplasm)
   Genes: Micrococcus_luteus_RIT305__.RAST.CDS.1305

23. IMP Dehydrogenase, EC 1.1.1.205
   H2O + IMP + NAD+ => H+ + NADH + Xanthosine 5-phosphate  (cytoplasm)
   Genes: Micrococcus_luteus_RIT305__.RAST.CDS.2192 or Micrococcus_luteus_RIT305__.RAST.CDS.515 or Micrococcus_luteus_RIT305__.RAST.CDS.2193

24. GMP Synthase, EC 6.3.5.2
   ATP + L-glutamine + H2O + Xanthosine 5-phosphate => AMP + L-glutamate + GMP + 2 H+ + Diphosphate  (cytoplasm)
   Genes: Micrococcus_luteus_RIT305__.RAST.CDS.2348

25. Guanylate Kinase (GMP:ATP), EC 2.7.4.8
   ATP + GMP <=> ADP + GDP  (cytoplasm)
   Genes: Micrococcus_luteus_RIT305__.RAST.CDS.118

26. guanylate kinase (GMPdATP), EC 2.7.4.8
   dATP + GMP <=> dADP + GDP  (cytoplasm)
   Genes: Micrococcus_luteus_RIT305__.RAST.CDS.118

27. Nucleoside-Diphosphate Kinase (ATP:dADP), EC 2.7.4.6
   ATP + dADP <=> ADP + dATP  (cytoplasm)
   Genes: Micrococcus_luteus_RIT305__.RAST.CDS.435

28. ATP:AMP Phosphotransferase Ec:2.7.4.11
   ATP + dAMP(2-) <=> ADP + dADP  (cytoplasm)
   Genes: Micrococcus_luteus_RIT305__.RAST.CDS.421

29. 5-Nucleotidase (GMP), EC 3.1.3.5
   GMP + H2O => Guanosine + phosphate  (cytoplasm)
   Genes: Micrococcus_luteus_RIT305__.RAST.CDS.1683 or Micrococcus_luteus_RIT305__.RAST.CDS.1684

30. Guanosine ribohydrolase, EC 3.2.2.1
   Guanosine + H2O => Guanine + D-ribose  (cytoplasm)
   Genes: Micrococcus_luteus_RIT305__.RAST.CDS.946

31. 5-Nucleotidase (XMP), EC 3.1.3.5
   H2O + Xanthosine 5-phosphate => phosphate + xanthosine  (cytoplasm)
   Genes: Micrococcus_luteus_RIT305__.RAST.CDS.1684 or Micrococcus_luteus_RIT305__.RAST.CDS.1683

32. Purine-Nucleoside Phosphorylase (Xanthosine), EC 2.4.2.-, 2.4.2.1
   phosphate + xanthosine <=> alpha-D-Ribose 1-phosphate + Xanthine  (cytoplasm)
   Genes: Micrococcus_luteus_RIT305__.RAST.CDS.1305

33. Purine-Nucleoside Phosphorylase (Adenosine), EC 2.4.2.1
   Adenosine + phosphate <=> Adenine + alpha-D-Ribose 1-phosphate  (cytoplasm)
   Genes: Micrococcus_luteus_RIT305__.RAST.CDS.1305

34. Xanthosine hydrolase, EC 3.2.2.8
   H2O + xanthosine => D-ribose + Xanthine  (cytoplasm)
   Genes: Micrococcus_luteus_RIT305__.RAST.CDS.946

35. Inosine hydrolase, EC 3.2.2.8
   H2O + Inosine => Hypoxanthine + D-ribose  (cytoplasm)
   Genes: Micrococcus_luteus_RIT305__.RAST.CDS.946

36. Nucleoside-Diphosphate Kinase (ATP:GDP), EC 2.7.4.6
   ATP + GDP <=> ADP + GTP  (cytoplasm)
   Genes: Micrococcus_luteus_RIT305__.RAST.CDS.435

37. 5-Nucleotidase (dAMP), EC 3.1.3.5, 3.1.3.89
   dAMP(2-) + H2O => 2-deoxyadenosine + phosphate  (cytoplasm)
   Genes: Micrococcus_luteus_RIT305__.RAST.CDS.1684 or Micrococcus_luteus_RIT305__.RAST.CDS.1683

38. Deoxyadenosine Deaminase, EC 3.5.4.4
   2-deoxyadenosine + H2O + H+ => Deoxyinosine + Ammonium  (cytoplasm)
   Genes: Micrococcus_luteus_RIT305__.RAST.CDS.2299

39. 5-Nucleotidase (AMP), EC 3.1.3.5
   AMP + H2O => Adenosine + phosphate  (cytoplasm)
   Genes: Micrococcus_luteus_RIT305__.RAST.CDS.1683 or Micrococcus_luteus_RIT305__.RAST.CDS.1684

40. 5-Nucleotidase (dGMP), EC 3.1.3.5, 3.1.3.89
   dGMP + H2O => Deoxyguanosine + phosphate  (cytoplasm)
   Genes: Micrococcus_luteus_RIT305__.RAST.CDS.1683 or Micrococcus_luteus_RIT305__.RAST.CDS.1684

41. Ribonucleoside-Diphosphate Reductase (ADP), EC 1.17.4.1
   ADP + Reduced thioredoxin => dADP + H2O + Oxidized thioredoxin  (cytoplasm)
   Genes: Micrococcus_luteus_RIT305__.RAST.CDS.472 and Micrococcus_luteus_RIT305__.RAST.CDS.466 and Micrococcus_luteus_RIT305__.RAST.CDS.465

42. Ribonucleoside-Diphosphate Reductase (GDP), EC 1.17.4.1
   GDP + Reduced thioredoxin => dGDP + H2O + Oxidized thioredoxin  (cytoplasm)
   Genes: Micrococcus_luteus_RIT305__.RAST.CDS.465 and Micrococcus_luteus_RIT305__.RAST.CDS.472 and Micrococcus_luteus_RIT305__.RAST.CDS.466

43. Ribonucleoside-Diphosphate Reductase (UDP), EC 1.17.4.1
   Reduced thioredoxin + UDP => dUDP + H2O + Oxidized thioredoxin  (cytoplasm)
   Genes: Micrococcus_luteus_RIT305__.RAST.CDS.465 and Micrococcus_luteus_RIT305__.RAST.CDS.472 and Micrococcus_luteus_RIT305__.RAST.CDS.466

44. Sulfate Adenylyltransferase, EC 2.7.7.4
   ATP + H+ + sulfate => 5-adenylyl sulfate(2-) + Diphosphate  (cytoplasm)
   Genes: Micrococcus_luteus_RIT305__.RAST.CDS.231 or Micrococcus_luteus_RIT305__.RAST.CDS.232

45. Adenylyl-Sulfate Kinase, EC 2.7.1.25
   5-adenylyl sulfate(2-) + ATP => ADP + H+ + Phosphoadenosine phosphosulfate  (cytoplasm)

46. Thymidine Kinase (ATP:Thymidine), EC 2.7.1.145, 2.7.1.21
   ATP + Thymidine => ADP + dTMP + H+  (cytoplasm)
   Genes: Micrococcus_luteus_RIT305__.RAST.CDS.2000

47. uridylate kinase (UMP), EC 2.7.4.22
   ATP + UMP => ADP + UDP  (cytoplasm)

48. ITPcytidine 5-phosphotransferase, EC 2.7.4.14
   Cytidine + ITP(3-) => CMP + H+ + IDP(3-)  (cytoplasm)
   Genes: Micrococcus_luteus_RIT305__.RAST.CDS.1407

49. Nucleoside-Diphosphate Kinase (ATP:IDP), EC 2.7.4.6
   ATP + IDP(3-) <=> ADP + ITP(3-)  (cytoplasm)
   Genes: Micrococcus_luteus_RIT305__.RAST.CDS.435

Genes: Micrococcus_luteus_RIT305__.RAST.CDS.421, Micrococcus_luteus_RIT305__.RAST.CDS.175, Micrococcus_luteus_RIT305__.RAST.CDS.1295, Micrococcus_luteus_RIT305__.RAST.CDS.2186, Micrococcus_luteus_RIT305__.RAST.CDS.1393, Micrococcus_luteus_RIT305__.RAST.CDS.2158, Micrococcus_luteus_RIT305__.RAST.CDS.2028, Micrococcus_luteus_RIT305__.RAST.CDS.1407, Micrococcus_luteus_RIT305__.RAST.CDS.2299, Micrococcus_luteus_RIT305__.RAST.CDS.1625, Micrococcus_luteus_RIT305__.RAST.CDS.118, Micrococcus_luteus_RIT305__.RAST.CDS.2208, Micrococcus_luteus_RIT305__.RAST.CDS.2000, Micrococcus_luteus_RIT305__.RAST.CDS.1305, Micrococcus_luteus_RIT305__.RAST.CDS.2348, Micrococcus_luteus_RIT305__.RAST.CDS.946, Micrococcus_luteus_RIT305__.RAST.CDS.2192, Micrococcus_luteus_RIT305__.RAST.CDS.515, Micrococcus_luteus_RIT305__.RAST.CDS.2193, Micrococcus_luteus_RIT305__.RAST.CDS.435, Micrococcus_luteus_RIT305__.RAST.CDS.1684, Micrococcus_luteus_RIT305__.RAST.CDS.1683, Micrococcus_luteus_RIT305__.RAST.CDS.472, Micrococcus_luteus_RIT305__.RAST.CDS.466, Micrococcus_luteus_RIT305__.RAST.CDS.465, Micrococcus_luteus_RIT305__.RAST.CDS.231, Micrococcus_luteus_RIT305__.RAST.CDS.232, Micrococcus_luteus_RIT305__.RAST.CDS.370

Subsystem: Nucleotide interconversion